Starch and sucrose metabolism - Methanolobus mangrovi
KEGG pathway mmav00500
Organism: Methanolobus mangrovi (Prokaryotes > Archaea > Methanobacteriota > Methanolobus)
Genes are placed on KEGG's reference pathway by orthology. The organism may not use every step.
Class: Metabolism > Carbohydrate metabolism

## Glycogen degradation, glycogen => glucose-6P (module M00855, partly present)
1) Starch => D-Glucose 1-phosphate. Starch + Orthophosphate <=> Amylose + D-Glucose 1-phosphate (R02111, EC 2.4.1.1). Catalysed by glycogen phosphorylase: glgP (RE476_06465).
2) D-Glucose 1-phosphate <=> D-Glucose 6-phosphate (R08639, EC 5.4.2.2). Catalysed by phosphomannomutase / phosphoglucomutase: glmM (RE476_12570).

## Further reactions
  D-Glucose 1-phosphate => UDP-glucose. UTP + D-Glucose 1-phosphate <=> Diphosphate + UDP-glucose (R00289, EC 2.7.7.9). Catalysed by UTP--glucose-1-phosphate uridylyltransferase: galU (RE476_07395).
  D-Glucose 6-phosphate <=> D-Fructose 6-phosphate (R00771, EC 5.3.1.9). Catalysed by glucose-6-phosphate isomerase, archaeal: RE476_11810.
  Starch <=> Dextrin + Maltose (R02112, EC 3.2.1.1). Catalysed by alpha-amylase: RE476_05450; alpha-amylase: RE476_05455.
  Maltodextrin => Maltose. Maltodextrin + H2O <=> Maltose (R11262, EC 3.2.1.1). Catalysed by alpha-amylase: RE476_05450; alpha-amylase: RE476_05455.
  D-Fructose => D-Fructose 6-phosphate. ATP + D-Fructose <=> ADP + D-Fructose 6-phosphate (R00760, EC 2.7.1.4). Catalysed by fructokinase: RE476_11365.
